A KEGG organism pathway
Organism: Pseudocoprococcus catus (Prokaryotes > Bacteria > Clostridia > Pseudocoprococcus)
Genes are placed on KEGG's reference pathway by orthology. The organism may not use every step.

## Reactions
- 7-Methyl-3-oxo-6-octenoyl-CoA => 5-Methylhex-4-enoyl-CoA. 7-Methyl-3-oxo-6-octenoyl-CoA + CoA <=> 5-Methylhex-4-enoyl-CoA + Acetyl-CoA (R08091, EC 2.3.1.16). Catalysed by acetyl-CoA acyltransferase: CC1_14970, CC1_30790.
- 5-Methyl-3-oxo-4-hexenoyl-CoA => 3-Methylcrotonyl-CoA. 5-Methyl-3-oxo-4-hexenoyl-CoA + CoA <=> 3-Methylcrotonyl-CoA + Acetyl-CoA (R08095, EC 2.3.1.16). Catalysed by acetyl-CoA acyltransferase: CC1_14970, CC1_30790.

This pathway is Pinene, camphor and geraniol degradation - Pseudocoprococcus catus.
KEGG pathway cct00907
Class: Metabolism > Metabolism of terpenoids and polyketides
